# Type I diabetes mellitus - Lynx rufus (bobcat)
KEGG pathway lruf04940
Organism: Lynx rufus (bobcat) (Eukaryotes > Animals > Mammals > Carnivora)
Projected from a reference pathway through KEGG orthologs, so not all of it need apply to this organism.
Class: Human Diseases > Endocrine and metabolic disease

Type I diabetes mellitus is a disease that results from autoimmune destruction of the insulin-producing beta-cells. Certain beta-cell proteins act as autoantigens after being processed by antigen-presenting cell (APC), such as macrophages and dendritic cells, and presented in a complex with MHC-II molecules on the surface of the APC. Then immunogenic signals from APC activate CD4+ T cells, predominantly of the Th1 subset. Antigen-activated Th1 cells produce IL-2 and IFNgamma. They activate macrophages and cytotoxic CD8+ T cells, and these effector cells may kill islet beta-cells by one or both of two types of mechanisms: (1) direct interactions of antigen-specific cytotoxic T cells with a beta-cell autoantigen-MHC-I complex on the beta-cell, and (2) non-specific inflammatory mediators, such as free radicals/oxidants and cytokines (IL-1, TNFalpha, TNFbeta, IFNgamma). Type I diabetes is a polygenic disease. One of the principle determining genetic factors in diabetes incidence is the inheritance of mutant MHC-II alleles. Another plausible candidate gene is the insulin gene.

Interactions and regulation (reference wiring, genes placed by orthology)
- Key: -> activation, -| inhibition, => induced expression, =| repressed expression, --- binding, -+- dissociation, ..> indirect effect, -/- lost interaction, ... state change.
- CD80/CD86 -> CD28
- FASLG -> FAS

Genes
- CPE (124520887): carboxypeptidase E [K01294; EC 3.4.17.10]
- 124508204: granzyme B [K01353; EC 3.4.21.79]
- 124508205: granzyme B [K01353; EC 3.4.21.79]
- GAD2 (124502113): glutamate decarboxylase [K01580; EC 4.1.1.15]
- GAD1 (124515638): glutamate decarboxylase [K01580; EC 4.1.1.15]
- 124517024: glutamate decarboxylase [K01580; EC 4.1.1.15]
- TNF (124528979): tumor necrosis factor superfamily, member 2 [K03156]
- 124510280: 60 kDa heat shock protein, mitochondrial-like [K04077; EC 5.6.1.7]
- IL1A (124503031): interleukin 1 alpha [K04383]
- FASLG (124510216): tumor necrosis factor ligand superfamily member 6 [K04389]
- FAS (124518681): tumor necrosis factor receptor superfamily member 6 [K04390]
- IL1B (124503033): interleukin 1 beta [K04519]
- INS (124527868): insulin [K04526]
- IFNG (124502020): interferon gamma [K04687]
- IL12A (124526682): interleukin 12A [K05406]
- CD80 (124526384): CD80 antigen [K05412]
- CD86 (124526400): CD86 antigen [K05413]
- IL12B (124520689): interleukin 12B [K05425]
- IL2 (124520662): interleukin 2 [K05429]
- LTA (124528592): lymphotoxin alpha (TNF superfamily, member 1) [K05468]
- CD28 (124515009): CD28 antigen [K06470]
- 124514607: MHC class I antigen [K06751]
- 124528147: MHC class I antigen [K06751]
- 124528156: MHC class I antigen [K06751]
- 124528157: MHC class I antigen [K06751]
- 124528159: MHC class I antigen [K06751]
- 124528160: MHC class I antigen [K06751]
- 124528392: MHC class I antigen [K06751]
- 124527968: MHC class II antigen [K06752]
- 124527969: MHC class II antigen [K06752]
- 124527970: MHC class II antigen [K06752]
- 124528564: MHC class II antigen [K06752]
- 124528600: MHC class II antigen [K06752]
- 124528621: MHC class II antigen [K06752]
- 124528730: MHC class II antigen [K06752]
- 124528769: MHC class II antigen [K06752]
- 124528840: MHC class II antigen [K06752]
- 124529193: MHC class II antigen [K06752]
- 124529194: MHC class II antigen [K06752]
- PRF1 (124506872): perforin 1 [K07818]
- ICA1 (124524691): islet cell auto antigen 1 [K19863]
